Two-component system - Chryseobacterium gotjawalense
KEGG pathway chrc02020
Organism: Chryseobacterium gotjawalense (Prokaryotes > Bacteria > Bacteroidota > Chryseobacterium)
Derived from the reference map by orthology, which does not show that the pathway is active here.
Class: Environmental Information Processing > Signal transduction

Interactions and regulation (reference wiring, genes placed by orthology)
  Orthophosphate is linked to QGN23_10745 [phoR] (relation type not given).
  QGN23_10745 [phoR] activates QGN23_06640 [phoB1] by phosphorylation.

Genes
  QGN23_10745: HAMP domain-containing sensor histidine kinase [K07636; EC 2.7.13.3]
  QGN23_06640: response regulator transcription factor [K07658]
  QGN23_08255: trypsin-like peptidase domain-containing protein [K04771; EC 3.4.21.107]
  dnaA (QGN23_00005): chromosomal replication initiator protein DnaA [K02313]
  QGN23_03935: phosphatidylglycerol lysyltransferase domain-containing protein [K14205; EC 2.3.2.3]
  QGN23_01345: lantibiotic dehydratase family protein [K20483; EC 3.13.2.4]
  QGN23_02525: response regulator transcription factor [K07684]
  QGN23_02615: response regulator transcription factor [K07692]
  QGN23_12035: fatty acid desaturase [K10255; EC 1.14.19.23, 1.14.19.45]
  QGN23_10530: glutamine synthetase III [K01915; EC 6.3.1.2]
  QGN23_03550: acetyl-CoA C-acyltransferase [K00626; EC 2.3.1.9]
  rpoN (QGN23_07735): RNA polymerase factor sigma-54 [K03092]
  QGN23_13890: protein-glutamate O-methyltransferase CheR [K00575; EC 2.1.1.80]
  QGN23_13885: chemotaxis protein CheB [K03412; EC 3.1.1.61, 3.5.1.44]
  QGN23_13895: response regulator [K11443]
  QGN23_12720: Crp/Fnr family transcriptional regulator [K10914]
  QGN23_10455: glutaminase [K01425; EC 3.5.1.2]
  QGN23_12770: c-type cytochrome [K08738]
  QGN23_07640: cbb3-type cytochrome c oxidase subunit I [K00404; EC 7.1.1.9]
  QGN23_07635: cbb3-type cytochrome c oxidase subunit II [K00405]
  ccoN (QGN23_09115): cytochrome-c oxidase, cbb3-type subunit I [K15862; EC 7.1.1.9]
  QGN23_09120: cbb3-type cytochrome c oxidase subunit 3 [K00407]
  QGN23_09125: c-type cytochrome [K00406]
  QGN23_02485: TolC family protein [K12340]
  QGN23_02565: TolC family protein [K12340]
  QGN23_03915: TolC family protein [K12340]
  QGN23_06225: TolC family protein [K12340]
  QGN23_09890: TolC family protein [K12340]
  QGN23_07290: polysaccharide biosynthesis/export family protein [K01991]
  QGN23_13470: polysaccharide biosynthesis/export family protein [K01991]
  QGN23_00010: low molecular weight protein-tyrosine-phosphatase [K25307; EC 3.1.3.48]
  QGN23_07285: polysaccharide biosynthesis tyrosine autokinase [K16692; EC 2.7.10.3]
  QGN23_08890: polysaccharide biosynthesis tyrosine autokinase [K16692; EC 2.7.10.3]
  QGN23_13475: polysaccharide biosynthesis tyrosine autokinase [K16692; EC 2.7.10.3]
